Organism: Acidiphilium cryptum JF-5. Proteins placed by automatic annotation (unreviewed entries).

Member: 6-carboxytetrahydropterin synthase (EC 4.1.2.50). Genes: Acry_2756 (A5G265)
  7,8-dihydroneopterin 3'-triphosphate + H2O = 6-carboxy-5,6,7,8-tetrahydropterin + triphosphate + acetaldehyde + 2 H(+) [RHEA:27966]
Member: 7-carboxy-7-deazaguanine synthase (EC 4.3.99.3). Genes: queE (Acry_2757, A5G266)
  6-carboxy-5,6,7,8-tetrahydropterin + H(+) = 7-carboxy-7-carbaguanine + NH4(+) [RHEA:27974]

Pathway: 7-cyano-7-deazaguanine biosynthesis (purine metabolism) in Acidiphilium cryptum JF-5.
